A KEGG organism pathway
Organism: Lacrimispora xylanolytica (Prokaryotes > Bacteria > Clostridia > Lacrimispora)
Projected from a reference pathway through KEGG orthologs, so not all of it need apply to this organism.

## Reaction sequence 1 (genes listed for only part of it)
1) Malonyl-[acyl-carrier protein] => Malonyl-[acp] methyl ester. Reaction R09543. No gene is listed for this step.
2) Malonyl-[acp] methyl ester => 3-Ketoglutaryl-[acp] methyl ester. Malonyl-[acp] methyl ester + Malonyl-[acyl-carrier protein] <=> 3-Ketoglutaryl-[acp] methyl ester + CO2 + Acyl-carrier protein (R10115, EC 2.3.1.179, 2.3.1.41). Catalysed by 3-oxoacyl-[acyl-carrier-protein] synthase I: OW255_06890; 3-oxoacyl-[acyl-carrier-protein] synthase II: OW255_07105, fabF (OW255_20585).
3) 3-Ketoglutaryl-[acp] methyl ester => 3-Hydroxyglutaryl-[acp] methyl ester. 3-Ketoglutaryl-[acp] methyl ester + NADPH + H+ <=> 3-Hydroxyglutaryl-[acp] methyl ester + NADP+ (R10116, EC 1.1.1.100). Catalysed by 3-oxoacyl-[acyl-carrier protein] reductase: OW255_03370, fabG (OW255_20590).
4) 3-Hydroxyglutaryl-[acp] methyl ester => Enoylglutaryl-[acp] methyl ester. 3-Hydroxyglutaryl-[acp] methyl ester <=> Enoylglutaryl-[acp] methyl ester + H2O (R10117, EC 4.2.1.59). Catalysed by 3-hydroxyacyl-[acyl-carrier-protein] dehydratase: fabZ (OW255_20575).
5) Enoylglutaryl-[acp] methyl ester => Glutaryl-[acp] methyl ester. Reaction R10118. No gene is listed for this step.
6) Glutaryl-[acp] methyl ester => 3-Ketopimeloyl-[acp] methyl ester. Glutaryl-[acp] methyl ester + Malonyl-[acyl-carrier protein] <=> 3-Ketopimeloyl-[acp] methyl ester + CO2 + Acyl-carrier protein (R10119, EC 2.3.1.179, 2.3.1.41). Catalysed by 3-oxoacyl-[acyl-carrier-protein] synthase I: OW255_06890; 3-oxoacyl-[acyl-carrier-protein] synthase II: OW255_07105, fabF.
7) 3-Ketopimeloyl-[acp] methyl ester => 3-Hydroxypimeloyl-[acp] methyl ester. 3-Ketopimeloyl-[acp] methyl ester + NADPH + H+ <=> 3-Hydroxypimeloyl-[acp] methyl ester + NADP+ (R10120, EC 1.1.1.100). Catalysed by 3-oxoacyl-[acyl-carrier protein] reductase: OW255_03370, fabG.
8) 3-Hydroxypimeloyl-[acp] methyl ester => Enoylpimeloyl-[acp] methyl ester. 3-Hydroxypimeloyl-[acp] methyl ester <=> Enoylpimeloyl-[acp] methyl ester + H2O (R10121, EC 4.2.1.59). Catalysed by 3-hydroxyacyl-[acyl-carrier-protein] dehydratase: fabZ.
9) Enoylpimeloyl-[acp] methyl ester => Pimeloyl-[acyl-carrier protein] methyl ester. Reaction R10122. No gene is listed for this step.
10) Pimeloyl-[acyl-carrier protein] methyl ester => Pimeloyl-[acyl-carrier protein]. Reaction R09725. No gene is listed for this step.

## Further reactions
- Dethiobiotin => Biotin. Dethiobiotin + Sulfur donor + 2 S-Adenosyl-L-methionine + 2 e- + 2 H+ <=> Biotin + 2 L-Methionine + 2 5'-Deoxyadenosine (R01078, EC 2.8.1.6). Catalysed by biotin synthase: hydE (OW255_02670).
- Biotin => Biotinyl-5'-AMP. ATP + Biotin <=> Diphosphate + Biotinyl-5'-AMP (R01074, EC 6.3.4.15). Catalysed by BirA family transcriptional regulator, biotin operon repressor / biotin---[acetyl-CoA-carboxylase] ligase: OW255_08570.
- Biotinyl-5'-AMP => Holo-[carboxylase]. Biotinyl-5'-AMP + Apo-[carboxylase] <=> AMP + Holo-[carboxylase] (R05145, EC 6.3.4.15). Catalysed by BirA family transcriptional regulator, biotin operon repressor / biotin---[acetyl-CoA-carboxylase] ligase: OW255_08570.

Name of this pathway: Biotin metabolism - Lacrimispora xylanolytica
KEGG pathway lxa00780
Class: Metabolism > Metabolism of cofactors and vitamins

Biotin (vitamin H or vitamin B7) is the essential cofactor of biotin-dependent carboxylases, such as pyruvate carboxylase and acetyl-CoA carboxylase. Mammals cannot synthesize biotin, while in bacteria, fungi, and plants it is synthesized from pimelate thioester through different pathways. In E. coli and many organisms, pimelate thioester is derived from malonyl-ACP. The pathway starts with the methylation to malonyl-ACP methyl ester, followed by the fatty acid chain elongation cycle to form pimeloyl-ACP methyl ester, which is then demethylated to form pimeloyl-ACP. Pimeloyl-ACP is converted to biotin through the final four steps in the biotin bicyclic ring assembly, which are conserved among biotin-producing organisms. In B. subtilis, biotin is derived from pimeloyl-ACP formed by oxidative cleavage of long-chain acyl-ACPs. Some bacteria synthesize biotin from pimeloyl-CoA derived from pimelate. Biotin is covalently attached to biotin-dependent carboxylase by biotin protein ligase, also known as holocarboxylase synthase in mammals, to form an active holocarboxylase. After degradation of the biotinylated carboxylase into biocytin, it is further degraded by biotinidase to release free biotin, which is recycled in holocarboxylase synthesis. Biotin is catabolized by beta-oxidation of the valeric acid side chain or oxidation of sulfur in the heterocyclic ring.
